Organism: Zoysia japonica ssp. nagirizaki
Source: MapMan bin assignment (PLAZA 5.0)

Genes assigned to this bin (2):
- Zjn_sc00009.1.g00410.1.sm.mkhc
- Zjn_sc00151.1.g00120.1.sm.mkhc

MapMan bin: Protein homeostasis > proteolysis > metallopeptidase activities > aminopeptidase activities > M18-class aspartyl aminopeptidase (DAP)
Identifier: 19.4.5.6.4
Parent bin: Protein homeostasis > proteolysis > metallopeptidase activities > aminopeptidase activities
